2838238.5 (emmamglass/PATHGENN): Ascorbate and aldarate metabolism
Organism: Leptospira sp. mild_001
6 reactions and 6 genes.
The model file names no subsystems; reactions are grouped by the subsystem or pathway that their identifiers have in BiGG, VMH, KEGG or MetaCyc, so a group may be only a fragment of its pathway.
Identifiers like con:TQ29_11650 are KEGG genes, often of other species, which seem to stand in for this genome's matching genes.

1. L-Galactose:Nad+ 1-Oxidoreductase, EC 1.1.1.122, 1.1.1.316
   L-Galactose + NAD ⇌ L-Galactono-1,4-lactone + NADH + H+  (cytosol)
   Genes: con:TQ29_11650

2. D-Glucuronolactone:NAD+ oxidoreductase, EC 1.2.1.3
   Glucurone + 2 H2O + NAD ⇌ D-Glucarate + NADH + 3 H+  (cytosol)
   Genes: lil:LA_0869 or sld:T261_0279

3. L-Gulono-1,4-lactone lactonohydrolase, EC 3.1.1.17, 3.1.1.25
   L-Gulonolactone + H2O ⇌ Gulonate + H+  (cytosol)
   Genes: psl:Psta_4204

4. L-ascorbate 6-phosphate lactonase, EC 3.1.1.-
   L-Ascorbate 6-phosphate + H2O ⇌ 3-keto-L-gulonate-6-phosphate  (cytosol)
   Genes: saci:Sinac_5692

5. 5-Dehydro-4-deoxy-D-glucarate tartronate-semialdehyde-lyase, EC 4.1.2.20
   5-Dehydro-4-deoxy-D-glucarate ⇌ Tartronate semialdehyde + Pyruvate  (cytosol)
   Genes: lis:LIL_12289

6. rxn02346, EC 4.1.2.20
   Pyruvate + Tartronate semialdehyde ⇌ 2-Dehydro-3-deoxy-D-glucarate  (cytosol)
   Genes: lis:LIL_12289